Pathway: Fatty acid degradation - Ralstonia pickettii DTP0602
KEGG pathway rpj00071
Organism: Ralstonia pickettii DTP0602 (Prokaryotes > Bacteria > Betaproteobacteria > Ralstonia)
Genes are placed on KEGG's reference pathway by orthology. The organism may not use every step.
Class: Metabolism > Lipid metabolism

[beta-Oxidation (module M00087, complete in this genome)]
1) Palmitoyl-CoA => trans-Hexadec-2-enoyl-CoA. Palmitoyl-CoA + FAD <=> trans-Hexadec-2-enoyl-CoA + FADH2 (R01279, EC 1.3.8.7, 1.3.8.8). Catalysed by acyl-CoA dehydrogenase: N234_33875, N234_05135, N234_25055, N234_06400, N234_07365, N234_24315, N234_29225, N234_37200, N234_14745, N234_35775, N234_27510, N234_14075, N234_09135, N234_28030, N234_07335, N234_24415; long-chain-acyl-CoA dehydrogenase: N234_35765, N234_24205, N234_24395.
2) trans-Hexadec-2-enoyl-CoA <=> (S)-3-Hydroxyhexadecanoyl-CoA. (S)-3-Hydroxyhexadecanoyl-CoA <=> trans-Hexadec-2-enoyl-CoA + H2O (R04738, EC 4.2.1.17). Catalysed by enoyl-CoA hydratase: N234_18640; 3-hydroxyacyl-CoA dehydrogenase / enoyl-CoA hydratase / 3-hydroxybutyryl-CoA epimerase: N234_35745.
3) (S)-3-Hydroxyhexadecanoyl-CoA <=> 3-Oxopalmitoyl-CoA. (S)-3-Hydroxyhexadecanoyl-CoA + NAD+ <=> 3-Oxopalmitoyl-CoA + NADH + H+ (R04737, EC 1.1.1.35). Catalysed by 3-hydroxyacyl-CoA dehydrogenase / enoyl-CoA hydratase / 3-hydroxybutyryl-CoA epimerase: N234_35745; 3-hydroxyacyl-CoA dehydrogenase: N234_07610, N234_02235.
4) 3-Oxopalmitoyl-CoA <=> Tetradecanoyl-CoA + Acetyl-CoA. Tetradecanoyl-CoA + Acetyl-CoA <=> CoA + 3-Oxopalmitoyl-CoA (R03991, EC 2.3.1.16). Catalysed by acetyl-CoA acyltransferase: N234_07620, N234_24635, N234_10955, N234_02240.
5) Tetradecanoyl-CoA => trans-Tetradec-2-enoyl-CoA. Tetradecanoyl-CoA + FAD <=> trans-Tetradec-2-enoyl-CoA + FADH2 (R03990, EC 1.3.8.7, 1.3.8.8). Catalysed by acyl-CoA dehydrogenase: N234_33875, N234_05135, N234_25055, N234_06400, N234_07365, N234_24315, N234_29225, N234_37200, N234_14745, N234_35775, N234_27510, N234_14075, N234_09135, N234_28030, N234_07335, N234_24415; long-chain-acyl-CoA dehydrogenase: N234_35765, N234_24205, N234_24395.
6) trans-Tetradec-2-enoyl-CoA <=> (S)-3-Hydroxytetradecanoyl-CoA. (S)-3-Hydroxytetradecanoyl-CoA <=> trans-Tetradec-2-enoyl-CoA + H2O (R04740, EC 4.2.1.17). Catalysed by enoyl-CoA hydratase: N234_18640; 3-hydroxyacyl-CoA dehydrogenase / enoyl-CoA hydratase / 3-hydroxybutyryl-CoA epimerase: N234_35745.
7) (S)-3-Hydroxytetradecanoyl-CoA <=> 3-Oxotetradecanoyl-CoA. (S)-3-Hydroxytetradecanoyl-CoA + NAD+ <=> 3-Oxotetradecanoyl-CoA + NADH (R04739, EC 1.1.1.35). Catalysed by 3-hydroxyacyl-CoA dehydrogenase / enoyl-CoA hydratase / 3-hydroxybutyryl-CoA epimerase: N234_35745; 3-hydroxyacyl-CoA dehydrogenase: N234_07610, N234_02235.
8) 3-Oxotetradecanoyl-CoA <=> Lauroyl-CoA + Acetyl-CoA. Lauroyl-CoA + Acetyl-CoA <=> CoA + 3-Oxotetradecanoyl-CoA (R03858, EC 2.3.1.16). Catalysed by acetyl-CoA acyltransferase: N234_07620, N234_24635, N234_10955, N234_02240.
9) Lauroyl-CoA => 2-trans-Dodecenoyl-CoA. Lauroyl-CoA + FAD <=> 2-trans-Dodecenoyl-CoA + FADH2 (R03857, EC 1.3.8.7, 1.3.8.8). Catalysed by acyl-CoA dehydrogenase: N234_33875, N234_05135, N234_25055, N234_06400, N234_07365, N234_24315, N234_29225, N234_37200, N234_14745, N234_35775, N234_27510, N234_14075, N234_09135, N234_28030, N234_07335, N234_24415; long-chain-acyl-CoA dehydrogenase: N234_35765, N234_24205, N234_24395.
10) 2-trans-Dodecenoyl-CoA <=> (S)-3-Hydroxydodecanoyl-CoA. (S)-3-Hydroxydodecanoyl-CoA <=> 2-trans-Dodecenoyl-CoA + H2O (R04170, EC 4.2.1.17). Catalysed by enoyl-CoA hydratase: N234_18640; 3-hydroxyacyl-CoA dehydrogenase / enoyl-CoA hydratase / 3-hydroxybutyryl-CoA epimerase: N234_35745.
11) (S)-3-Hydroxydodecanoyl-CoA <=> 3-Oxododecanoyl-CoA. (S)-3-Hydroxydodecanoyl-CoA + NAD+ <=> 3-Oxododecanoyl-CoA + NADH + H+ (R04741, EC 1.1.1.35). Catalysed by 3-hydroxyacyl-CoA dehydrogenase / enoyl-CoA hydratase / 3-hydroxybutyryl-CoA epimerase: N234_35745; 3-hydroxyacyl-CoA dehydrogenase: N234_07610, N234_02235.
12) 3-Oxododecanoyl-CoA <=> Decanoyl-CoA + Acetyl-CoA. Decanoyl-CoA + Acetyl-CoA <=> CoA + 3-Oxododecanoyl-CoA (R04742, EC 2.3.1.16). Catalysed by acetyl-CoA acyltransferase: N234_07620, N234_24635, N234_10955, N234_02240.
13) Decanoyl-CoA => trans-Dec-2-enoyl-CoA. Decanoyl-CoA + FAD <=> trans-Dec-2-enoyl-CoA + FADH2 (R04754, EC 1.3.8.7, 1.3.8.8). Catalysed by acyl-CoA dehydrogenase: N234_33875, N234_05135, N234_25055, N234_06400, N234_07365, N234_24315, N234_29225, N234_37200, N234_14745, N234_35775, N234_27510, N234_14075, N234_09135, N234_28030, N234_07335, N234_24415; long-chain-acyl-CoA dehydrogenase: N234_35765, N234_24205, N234_24395.
14) trans-Dec-2-enoyl-CoA <=> (S)-Hydroxydecanoyl-CoA. (S)-Hydroxydecanoyl-CoA <=> trans-Dec-2-enoyl-CoA + H2O (R04744, EC 4.2.1.17). Catalysed by enoyl-CoA hydratase: N234_18640; 3-hydroxyacyl-CoA dehydrogenase / enoyl-CoA hydratase / 3-hydroxybutyryl-CoA epimerase: N234_35745.
15) (S)-Hydroxydecanoyl-CoA <=> 3-Oxodecanoyl-CoA. (S)-Hydroxydecanoyl-CoA + NAD+ <=> 3-Oxodecanoyl-CoA + NADH + H+ (R04743, EC 1.1.1.35). Catalysed by 3-hydroxyacyl-CoA dehydrogenase: N234_07610, N234_02235.
16) 3-Oxodecanoyl-CoA <=> Octanoyl-CoA + Acetyl-CoA. Octanoyl-CoA + Acetyl-CoA <=> CoA + 3-Oxodecanoyl-CoA (R03778, EC 2.3.1.16). Catalysed by acetyl-CoA acyltransferase: N234_07620, N234_24635, N234_10955, N234_02240.
17) Octanoyl-CoA => trans-Oct-2-enoyl-CoA. Octanoyl-CoA + FAD <=> trans-Oct-2-enoyl-CoA + FADH2 (R03777, EC 1.3.8.7, 1.3.8.8). Catalysed by acyl-CoA dehydrogenase: N234_33875, N234_05135, N234_25055, N234_06400, N234_07365, N234_24315, N234_29225, N234_37200, N234_14745, N234_35775, N234_27510, N234_14075, N234_09135, N234_28030, N234_07335, N234_24415; long-chain-acyl-CoA dehydrogenase: N234_35765, N234_24205, N234_24395.
18) trans-Oct-2-enoyl-CoA <=> (S)-3-Hydroxyoctanoyl-CoA. (S)-3-Hydroxyoctanoyl-CoA <=> trans-Oct-2-enoyl-CoA + H2O (R04746, EC 4.2.1.17). Catalysed by enoyl-CoA hydratase: N234_18640; 3-hydroxyacyl-CoA dehydrogenase / enoyl-CoA hydratase / 3-hydroxybutyryl-CoA epimerase: N234_35745.
19) (S)-3-Hydroxyoctanoyl-CoA <=> 3-Oxooctanoyl-CoA. (S)-3-Hydroxyoctanoyl-CoA + NAD+ <=> 3-Oxooctanoyl-CoA + NADH + H+ (R04745, EC 1.1.1.35). Catalysed by 3-hydroxyacyl-CoA dehydrogenase / enoyl-CoA hydratase / 3-hydroxybutyryl-CoA epimerase: N234_35745; 3-hydroxyacyl-CoA dehydrogenase: N234_07610, N234_02235.
20) 3-Oxooctanoyl-CoA <=> Hexanoyl-CoA + Acetyl-CoA. Hexanoyl-CoA + Acetyl-CoA <=> CoA + 3-Oxooctanoyl-CoA (R04747, EC 2.3.1.16). Catalysed by acetyl-CoA acyltransferase: N234_07620, N234_24635, N234_10955, N234_02240.
21) Hexanoyl-CoA => trans-Hex-2-enoyl-CoA. Hexanoyl-CoA + FAD <=> trans-Hex-2-enoyl-CoA + FADH2 (R04751, EC 1.3.8.1, 1.3.8.7, 1.3.8.8). Catalysed by butyryl-CoA dehydrogenase: N234_00650; acyl-CoA dehydrogenase: N234_33875, N234_05135, N234_25055, N234_06400, N234_07365, N234_24315, N234_29225, N234_37200, N234_14745, N234_35775, N234_27510, N234_14075, N234_09135, N234_28030, N234_07335, N234_24415; long-chain-acyl-CoA dehydrogenase: N234_35765, N234_24205, N234_24395.
22) trans-Hex-2-enoyl-CoA <=> (S)-Hydroxyhexanoyl-CoA. (S)-Hydroxyhexanoyl-CoA <=> trans-Hex-2-enoyl-CoA + H2O (R04749, EC 4.2.1.17). Catalysed by enoyl-CoA hydratase: N234_18640; 3-hydroxyacyl-CoA dehydrogenase / enoyl-CoA hydratase / 3-hydroxybutyryl-CoA epimerase: N234_35745.
23) (S)-Hydroxyhexanoyl-CoA <=> 3-Oxohexanoyl-CoA. (S)-Hydroxyhexanoyl-CoA + NAD+ <=> 3-Oxohexanoyl-CoA + NADH + H+ (R04748, EC 1.1.1.35). Catalysed by 3-hydroxyacyl-CoA dehydrogenase / enoyl-CoA hydratase / 3-hydroxybutyryl-CoA epimerase: N234_35745; 3-hydroxyacyl-CoA dehydrogenase: N234_07610, N234_02235.
24) 3-Oxohexanoyl-CoA <=> Butanoyl-CoA + Acetyl-CoA. Acetyl-CoA + Butanoyl-CoA <=> CoA + 3-Oxohexanoyl-CoA (R01177, EC 2.3.1.16, 2.3.1.9). Catalysed by acetyl-CoA C-acetyltransferase: N234_07620, N234_35750, N234_23455, N234_27995, N234_37220, N234_24635, N234_00640, N234_09290, N234_23490, N234_36935, N234_06460, N234_07185, N234_07210; acetyl-CoA acyltransferase: N234_07620, N234_24635, N234_10955, N234_02240.
25) Butanoyl-CoA => Crotonoyl-CoA. Butanoyl-CoA + FAD <=> FADH2 + Crotonoyl-CoA (R01175, EC 1.3.8.1, 1.3.8.7). Catalysed by butyryl-CoA dehydrogenase: N234_00650; acyl-CoA dehydrogenase: N234_33875, N234_05135, N234_25055, N234_06400, N234_07365, N234_24315, N234_29225, N234_37200, N234_14745, N234_35775, N234_27510, N234_14075, N234_09135, N234_28030, N234_07335, N234_24415.
26) Crotonoyl-CoA <=> (S)-3-Hydroxybutanoyl-CoA. (S)-3-Hydroxybutanoyl-CoA <=> Crotonoyl-CoA + H2O (R03026, EC 4.2.1.17). Catalysed by enoyl-CoA hydratase: N234_18640; 3-hydroxyacyl-CoA dehydrogenase / enoyl-CoA hydratase / 3-hydroxybutyryl-CoA epimerase: N234_35745.
27) (S)-3-Hydroxybutanoyl-CoA <=> Acetoacetyl-CoA. (S)-3-Hydroxybutanoyl-CoA + NAD+ <=> Acetoacetyl-CoA + NADH + H+ (R01975, EC 1.1.1.35). Catalysed by 3-hydroxyacyl-CoA dehydrogenase / enoyl-CoA hydratase / 3-hydroxybutyryl-CoA epimerase: N234_35745; 3-hydroxyacyl-CoA dehydrogenase: N234_07610, N234_02235.
28) Acetoacetyl-CoA <=> Acetyl-CoA. 2 Acetyl-CoA <=> CoA + Acetoacetyl-CoA (R00238, EC 2.3.1.16, 2.3.1.9). Catalysed by acetyl-CoA C-acetyltransferase: N234_07620, N234_35750, N234_23455, N234_27995, N234_37220, N234_24635, N234_00640, N234_09290, N234_23490, N234_36935, N234_06460, N234_07185, N234_07210; acetyl-CoA acyltransferase: N234_07620, N234_24635, N234_10955, N234_02240.

[Further reactions]
* Hexadecanoic acid <=> Palmitoyl-CoA. ATP + Hexadecanoic acid + CoA <=> AMP + Palmitoyl-CoA + Diphosphate (R01280, EC 6.2.1.3). Catalysed by long-chain-fatty-acid---CoA ligase: N234_08600, N234_09545, N234_18955, N234_18540, N234_01295, N234_35760, N234_28005, N234_37245, N234_24280, N234_06475, N234_18550.
* (S)-3-Hydroxybutanoyl-CoA <=> (R)-3-Hydroxybutanoyl-CoA (R03276, EC 5.1.2.3). Catalysed by 3-hydroxyacyl-CoA dehydrogenase / enoyl-CoA hydratase / 3-hydroxybutyryl-CoA epimerase: N234_35745.
* Glutaryl-CoA => Crotonoyl-CoA. Glutaryl-CoA + FAD <=> FADH2 + Crotonoyl-CoA + CO2 (R02487, EC 1.3.8.6). Catalysed by glutaryl-CoA dehydrogenase: N234_15875.
* Primary alcohol <=> Aldehyde. Primary alcohol + NAD+ <=> Aldehyde + NADH + H+ (R00623, EC 1.1.1.1). Catalysed by S-(hydroxymethyl)glutathione dehydrogenase / alcohol dehydrogenase: N234_27135, N234_09210, N234_25585, N234_33850; alcohol dehydrogenase, propanol-preferring: N234_08475, N234_31415.
* Aldehyde <=> Fatty acid. Aldehyde + NAD+ + H2O <=> Fatty acid + NADH + H+ (R00631, EC 1.2.1.3). Catalysed by aldehyde dehydrogenase (NAD+): N234_03770, N234_36370, N234_12630, N234_23300, N234_29465, N234_11175.
* Oxidized rubredoxin => Reduced rubredoxin. 2 Reduced rubredoxin + NAD+ + H+ <=> 2 Oxidized rubredoxin + NADH (R02000, EC 1.18.1.3). Catalysed by 3-phenylpropionate/trans-cinnamate dioxygenase ferredoxin reductase component: N234_12820, N234_24835.

[Modules complete in this genome]
* beta-Oxidation, acyl-CoA synthesis (M00086)
* beta-Oxidation (M00087)
